Geovibrio_thiophilus_DSM_11263 (FreilichLab/Supplementary_methanogenesis): Primary bile acid biosynthesis
Organism: Geovibrio thiophilus
4 reactions and 1 gene.
The model file names no subsystems; reactions are grouped by the subsystem or pathway that their identifiers have in BiGG, VMH, KEGG or MetaCyc, so a group may be only a fragment of its pathway.

1. Glycochenodeoxycholate amidohydrolase, EC 3.5.1.24
   H2O + Glycochenodeoxycholate ⇌ Glycine + Chenodiol  (cytosol_0)
   Genes: fig_6666666_908551_peg_2782

2. Glycocholate amidohydrolase, EC 3.5.1.24
   H2O + Glycocholate ⇌ Cholate + Glycine  (cytosol_0)
   Genes: fig_6666666_908551_peg_2782

3. Taurocholate amidohydrolase, EC 3.5.1.24
   Taurocholate + H2O ⇌ Cholate + Taurine  (cytosol_0)
   Genes: fig_6666666_908551_peg_2782

4. chenodeoxycholoyltaurine amidohydrolase, EC 3.5.1.24, 3.5.1.74
   H2O + Taurochenodeoxycholate ⇌ Chenodiol + Taurine  (cytosol_0)
   Genes: fig_6666666_908551_peg_2782